Organism: Thellungiella parvula
Source: TparvulaCyc enzyme list, placed on PMN pathways by enzyme name (computationally predicted pathway/genome database)

Reaction steps:
1. H+ + NADPH + pyridoxal <=> NADP+ + pyridoxine (EC 1.1.1.65)
   enzyme: pyridoxine 4-dehydrogenase, encoded by TP1G05420, TP6G15720
2. ATP + pyridoxine => H+ + ADP + pyridoxine 5'-phosphate (EC 2.7.1.35)
   no enzyme is linked to this step in the database
3. dioxygen + pyridoxine 5'-phosphate => hydrogen peroxide + pyridoxal 5'-phosphate (EC 1.4.3.5)
   enzyme: pyridoxine 5'-phosphate oxidase, encoded by TP4G28630, TP6G11760
4. ATP + pyridoxamine => H+ + ADP + pyridoxamine 5'-phosphate (EC 2.7.1.35)
   no enzyme is linked to this step in the database
5. dioxygen + H2O + pyridoxamine 5'-phosphate => ammonium + hydrogen peroxide + pyridoxal 5'-phosphate (EC 1.4.3.5)
   enzyme: pyridoxamine 5'-phosphate oxidase, encoded by TP4G28630, TP6G11760
6. pyridoxal + ATP => pyridoxal 5'-phosphate + H+ + ADP (EC 2.7.1.35)
   enzyme: pyridoxal kinase, encoded by TP7G04170

Genes (5): TP1G05420, TP6G15720, TP4G28630, TP6G11760, TP7G04170

The pathway described above is: pyridoxal 5'-phosphate salvage I

Identifier: PLPSAL-PWY
Synonyms: vitamin B6 salvage I
Pathway class: Vitamin B6 Biosynthesis
Evidence in the reference record: experimental

Summary (from the reference record of this pathway):
General background: Vitamin B6 (VB6) exists in various forms such as the vitamers pyridoxal, pyridoxine and pyridoxamine from which the corresponding phosphorylated derivatives are formed. The active form of vitamin B6, i.e. pyridoxal 5'-phosphate (PLP) is metabolized via two pathways, the de novo biosynthetic pathway and the salvage pathway (this pathway) [PMID 16157873] [PMID 17512961]. VB6 is of essential importance for the survival of any organism as it acts as coenzyme for many enzymes (e.g. transaminases, decarboxylases, dehydratases, racemases) involved in the metabolism of amino acids [PMID 2192609]. In addition, VB6 has been shown to possess a perceived anti-oxidative property which biological significance however remains to be determined [PMID 10687384]. Animals do not have the metabolic ability to biosynthesize VB6 and have to intake the vitamin in their diet. It has been a subject of research to evaluate the evolution of the biosynthesis of vitamin B6 and derivatives in eubacteria, archaebacteria, and eukaryotes indicating the dynamic nature of this pathway, retention of enzymes/reactions involved in the interconversion of a range of vitamers [PMID 10024608] and the resulting differentiation of heterotrophy among the various species [PMID 15483325]. About the pathway: The pyridoxal 5'-phosphate salvage pathway comprises two main reactions catalyzed by pyridoxal kinase (PK) and pyridoxine 5'-phosphate oxidase (PPOX). The former enzyme catalyzes the transfer of a phosphate group from ATP to the 5-hydroxyl group of the B6 vitamers pyridoxal, pyridoxine and pyridoxamine, hence creating either the final pyridoxal 5'-phosphate (PLP) or the phosphorylated intermediates of pyridoxine and pyridoxamine. The enzyme has been isolated from and partially characterized in Arabidopsis thaliana being shown a close similarity to the structure of the mammalian counterpart enzyme [PMID 12244454]. In addition, pyridoxal kinase from Arabidopsis also was shown to contribute to the regulation of Na(+) and K(+) homeostasis [PMID 11910005] and root hair development in Arabidopsis [PMID 12068103]. The 5'-phosphorylated intermediates of pyridoxine and pyridoxamine are substrates for the bifunctional pyridoxine (pyridoxamine) 5'-phosphate oxidase (PPOX) catalyzing their oxidative conversion to pyridoxal 5'-phosphate (PLP). Two isoforms of this enzyme had been partially purified and characterized from wheat expressing different preferences for either pyridoxine 5'- phosphate alone or for both pyridoxine and pyridoxamine 5'-phosphate [PMID 7138019]. The gene encoding PPOX has also been cloned from Arabidopsis, recombinant expressed and partially characterized. In contrary to pyridoxal kinase (PK) predicted to be a cytosolic protein [PMID 12068103] the gene encoding pyridoxine (pyridoxamine) 5'-phosphate oxidase carries a N-terminal plastidial targeting signal [PMID 17224143].
